Organism: Natrinema ejinorense. Proteins placed by automatic annotation (unreviewed entries).

Sub-pathway: chorismate from D-erythrose 4-phosphate and phosphoenolpyruvate
Step 3 of 7: 3-dehydroquinate dehydratase (EC 4.2.1.10). Genes: aroD (CP557_14815, A0A2A5QXY7)
  3-dehydroquinate = 3-dehydroshikimate + H2O [RHEA:21096]
Step 4 of 7: shikimate dehydrogenase (NADP(+)) (EC 1.1.1.25). Genes: aroE (CP557_14265, A0A2A5QXJ7)
  shikimate + NADP(+) = 3-dehydroshikimate + NADPH + H(+) [RHEA:17737]
Step 5 of 7: shikimate kinase (EC 2.7.1.71). Genes: aroK (CP557_11495, A0A2A5QWB5)
  shikimate + ATP = 3-phosphoshikimate + ADP + H(+) [RHEA:13121]
Step 6 of 7: 3-phosphoshikimate 1-carboxyvinyltransferase (EC 2.5.1.19). Genes: aroA (CP557_08940, A0A2A5QUX4)
  3-phosphoshikimate + phosphoenolpyruvate = 5-O-(1-carboxyvinyl)-3-phosphoshikimate + phosphate [RHEA:21256]
Step 7 of 7: chorismate synthase (EC 4.2.3.5). Genes: aroC (CP557_10265, A0A2A5QVK8)
  5-O-(1-carboxyvinyl)-3-phosphoshikimate = chorismate + phosphate [RHEA:21020]

Pathway: chorismate biosynthesis (metabolic intermediate biosynthesis) in Natrinema ejinorense.
